phytochelatins biosynthesis

Organism: Corchorus capsularis
Source: CcapsularisCyc enzyme list, placed on PMN pathways by enzyme name (computationally predicted pathway/genome database)

Identifier: PWY-6745
Synonyms: biosynthesis of heavy metal-binding ligands
Pathway class: Detoxification
Evidence in the reference record: computational

Summary (from the reference record of this pathway):
Phytochelatins are oligomers of glutathione that function as metal chelators and are vital for heavy metal detoxification by organisms [PMID 19224399]. They are widely distributed among living organisms including fungi, algae, nematodes and higher plants. Phytochelatins are formed by the action of the enzyme phytochelatin synthase [PMID 21369921]. The enzyme mechanism has been studied in detail and it appears that the substrate is glutathione molecules with blocked thiol groups. Increase in the amount of heavy metals leads to glutathione being blocked, which in turn results in increased phytochelatin synthase activity in the cells [PMID 19067014, 19017114]. In higher plants the phytochelatins are transported to the vacuoles for the sequestering of metal ions away from proteins in the cytosol.

Reactions in order:
1. a phytochelatin + glutathione => a phytochelatin + glycine (EC 2.3.2.15; 2.3.2.15-RXN)
   enzyme: phytochelatin synthase, encoded by CCACVL1_26851, CCACVL1_02605, CCACVL1_02606, CCACVL1_02608, CCACVL1_20569

Genes (5): CCACVL1_26851, CCACVL1_02605, CCACVL1_02606, CCACVL1_02608, CCACVL1_20569
